Organism: Salinicola corii. Proteins placed by automatic annotation (unreviewed entries).

Sub-pathway: GMP from XMP (L-Gln route)
Step 1 of 1: GMP synthase (glutamine-hydrolyzing) (EC 6.3.5.2). Genes: guaA (F0A16_19140, A0A640WAY1)
  XMP + L-glutamine + ATP + H2O = GMP + L-glutamate + AMP + diphosphate + 2 H(+) [RHEA:11680]

Pathway: GMP biosynthesis (purine metabolism) in Salinicola corii.
